Pathway: Pyruvate metabolism - Mycoplasma suis Illinois
KEGG pathway mss00620
Organism: Mycoplasma suis Illinois (Prokaryotes > Bacteria > Mycoplasmatota > Mycoplasma)
Genes are placed on KEGG's reference pathway by orthology. The organism may not use every step.
Only part of this genome's gene assignments is listed here.
Class: Metabolism > Carbohydrate metabolism

Reactions
Phosphoenolpyruvate => Pyruvate. ATP + Pyruvate <=> ADP + Phosphoenolpyruvate (R00200, EC 2.7.1.40). Catalysed by pyruvate kinase: pyk (MSU_0701).
Phosphoenolpyruvate => Pyruvate. Nucleoside triphosphate + Pyruvate <=> NDP + Phosphoenolpyruvate (R02320, EC 2.7.1.40). Catalysed by pyruvate kinase: pyk.
(S)-Lactate <=> Pyruvate. (S)-Lactate + NAD+ <=> Pyruvate + NADH + H+ (R00703, EC 1.1.1.27). Catalysed by L-lactate dehydrogenase: ldh (MSU_0299).
